A KEGG organism pathway
Organism: Microvirgula aerodenitrificans (Prokaryotes > Bacteria > Betaproteobacteria > Microvirgula)
Derived from the reference map by orthology, which does not show that the pathway is active here.

## Reactions
- 3-Oxo-OPC8-CoA => OPC6-CoA. OPC6-CoA + Acetyl-CoA <=> CoA + 3-Oxo-OPC8-CoA (R07891, EC 2.3.1.16). Catalysed by acetyl-CoA acyltransferase: DAI18_18385.
- 3-Oxo-OPC6-CoA => OPC4-CoA. OPC4-CoA + Acetyl-CoA <=> CoA + 3-Oxo-OPC6-CoA (R07895, EC 2.3.1.16). Catalysed by acetyl-CoA acyltransferase: DAI18_18385.
- 3-Oxo-OPC4-CoA => (+)-7-Isojasmonic acid CoA. (+)-7-Isojasmonic acid CoA + Acetyl-CoA <=> CoA + 3-Oxo-OPC4-CoA (R07899, EC 2.3.1.16). Catalysed by acetyl-CoA acyltransferase: DAI18_18385.
- Phosphatidylcholine => (9Z,12Z,15Z)-Octadecatrienoic acid. Phosphatidylcholine + H2O <=> 1-Acyl-sn-glycero-3-phosphocholine + (9Z,12Z,15Z)-Octadecatrienoic acid (R07859, EC 3.1.1.4). Catalysed by phospholipase A1/A2: DAI18_02430.
- Phosphatidylcholine => (9Z,12Z,15Z)-Octadecatrienoic acid. Phosphatidylcholine + H2O <=> 2-Acyl-sn-glycero-3-phosphocholine + (9Z,12Z,15Z)-Octadecatrienoic acid (R07860, EC 3.1.1.32). Catalysed by phospholipase A1/A2: DAI18_02430.

The pathway described above: alpha-Linolenic acid metabolism - Microvirgula aerodenitrificans
KEGG pathway maer00592
Class: Metabolism > Lipid metabolism
